# Sag
Organism: Rattus norvegicus (translated from human by orthology)
Evidence: text mining, prediction, high-throughput screens or automatic expansion of pathway diagrams; not curated as such by hand
Identifier: P15887
Protein name: S-arrestin

Text-mined or predicted regulation:
1. A6JDX4 induces transcription of Sag [ExTRI; PMID 16236706]
2. A6KH06 induces transcription of Sag [ExTRI; PMID 10336455]
3. Crx induces transcription of Sag [ExTRI; PMID 10336455]
4. Transcription factors without a cited paper, each regulates transcription of Sag: A0A8I5ZMQ8, Ets1, Gata3, Hnf4a, Tfap2c [PAZAR, DoRothEA confidence D]; Fos [JASPAR, PAZAR, DoRothEA confidence C]; Lef1 [ReMap, DoRothEA confidence D]